Actinobacillus pleuropneumoniae S4074
=====================================

Carbohydrate-active enzymes of this genome, by CAZy family (locus or protein name [GenBank protein]).
Taxonomy ID: 715
Lineage: cellular organisms; Bacteria; Pseudomonadati; Pseudomonadota; Gammaproteobacteria; Pasteurellales; Pasteurellaceae; Actinobacillus
Glycoside Hydrolases (GH) in 16 proteins; GlycosylTransferases (GT) in 41 proteins; Carbohydrate Esterases (CE) in 3 proteins; Carbohydrate-Binding Modules (CBM) in 7 proteins

GH2 (1): DRF63_05470 [AXA21502.1]
GH3 (1): DRF63_06070 [AXA22549.1]
GH20 (1): DRF63_05990 [AXA21601.1]
GH23 (4): DRF63_09515 [AXA22223.1]; DRF63_04915 [AXA21400.1]; DRF63_03630 [AXA21162.1]; DRF63_07440 [AXA21863.1]
GH24 (1): DRF63_02770 (fragment) [AXA22536.1]
GH32 (1): DRF63_11035 [AXA22504.1]
GH77 (1): DRF63_06740 [AXA21741.1]
GH102 (1): DRF63_04340 [AXA21294.1]
GH103 (1): DRF63_03450 [AXA21127.1]
GHnc (1): DRF63_09910 (MltG) [AXA22296.1]
GT2 (9): DRF63_07755 [AXA21915.1]; DRF63_07745 [AXA21913.1]; DRF63_10500 (PgaC) [AXA22403.1]; DRF63_08690 [AXA22076.1]; DRF63_09860 [AXA22287.1]; DRF63_05615 [AXA21529.1]; DRF63_02240 [AXA20910.1]; DRF63_07750 [AXA21914.1]; DRF63_05610 [AXA21528.1]
GT4 (3): DRF63_05405 [AXA21490.1]; DRF63_05410 [AXA21491.1]; DRF63_08960 [AXA22126.1]
GT4+GT4 (1): DRF63_07770 [AXA21918.1]
GT5 (1): DRF63_01870 [AXA20838.1]
GT9 (5): DRF63_08075 [AXA21975.1]; DRF63_00965 [AXA20675.1]; DRF63_08070 (WaaF) [AXA21974.1]; DRF63_02250 [AXA20912.1]; DRF63_05395 [AXA21488.1]
GT19 (1): DRF63_00035 [AXA20501.1]
GT25 (4): DRF63_05400 [AXA21489.1]; DRF63_06105 (fragment) [AXA21623.1]; DRF63_05625 [AXA21531.1]; DRF63_06110 (fragment) [AXA21624.1]
GT26 (1): DRF63_08485 [AXA22039.1]
GT28 (1): DRF63_00090 (MurG) [AXA20512.1]
GT30 (1): DRF63_06175 [AXA21637.1]
GT32 (1): DRF63_10200 [AXA22345.1]
GT35 (2): DRF63_06700 [AXA21733.1]; DRF63_01875 [AXA20839.1]
GT41 (1): DRF63_08965 [AXA22127.1]
GT51 (3): DRF63_02540 [AXA20967.1]; DRF63_09950 (MrcB) [AXA22301.1]; DRF63_01010 [AXA20684.1]
GT56 (1): DRF63_08495 [AXA22041.1]
GT107+GT107 (1): DRF63_09275 [AXA22183.1]
GT119 (2): DRF63_00085 (FtsW) [AXA20511.1]; DRF63_08780 [AXA22094.1]
GT120 (1): DRF63_08490 [AXA22040.1]
GT121 (1): DRF63_06170 [AXA21636.1]
GT129 (1): DRF63_05620 [AXA21530.1]
CE4+GH153 (1): DRF63_10495 (PgaB) [AXA22402.1]
CE9 (1): DRF63_09600 [AXA22236.1]
CE11 (1): DRF63_00120 (LpxC) [AXA20518.1]
CBM13 (1): DRF63_10620 [AXA22426.1]
CBM48+GH13 (2): DRF63_01860 (GlgX) [AXA20836.1]; DRF63_01855 [AXA20835.1]
CBM50 (4): DRF63_06195 [AXA22550.1]; DRF63_10540 [AXA22411.1]; DRF63_08215 [AXA22001.1]; DRF63_10530 [AXA22409.1]